Organism: Planococcus halocryophilus. Proteins placed by automatic annotation (unreviewed entries).

Member: coproporphyrinogen III oxidase (coproporphyrin-forming) (EC 1.3.3.15). Genes: BBI08_14095 (A0A1C7DTW4)
  coproporphyrinogen III + 3 O2 = coproporphyrin III + 3 H2O2 [RHEA:43436]
Member: coproporphyrin ferrochelatase (EC 4.99.1.9). Genes: cpfC (BBI08_00845, A0A1C7DLN1)
  Fe-coproporphyrin III + 2 H(+) = coproporphyrin III + Fe(2+) [RHEA:49572]

Pathway: protoheme biosynthesis (porphyrin-containing compound metabolism) in Planococcus halocryophilus.
